Organism: Utricularia gibba
Source: PlantRegMap
Method: promoter scan with the factor's binding motif, no further support

Genes with the motif in their promoter (254):
Scf00029.g3713, Scf00851.g22253, Scf00228.g13204, Scf00110.g8920, Scf00229.g13227, Scf01282.g24403, Scf01519.g24990, Scf00722.g21147, Scf00621.g20158, Scf03326.g26193, Scf00132.g9984, Scf00760.g21507, Scf00347.g15971, Scf00094.g8149, Scf00021.g2932, Scf00088.g7791, Scf00032.g3972, Scf00627.g20214, Scf01388.g24677, Scf00296.g14931, Scf00475.g18277, Scf00062.g6341, Scf00149.g10601, Scf00236.g13446, Scf00566.g19537,
Scf00035.g4271, Scf00350.g16045, Scf00972.g23046, Scf00069.g6739, Scf00191.g12019, Scf00035.g4270, Scf00526.g19023, Scf00057.g5961, Scf03789.g26294, Scf00755.g21460, Scf00004.g775, Scf00173.g11487, Scf00316.g15325, Scf00059.g6073, Scf00956.g22943, Scf00883.g22472, Scf00358.g16216, Scf00006.g1070, Scf00533.g19110, Scf00993.g23163, Scf00121.g9502, Scf00015.g2159, Scf00568.g19556, Scf03069.g26115, Scf00777.g21667,
Scf00406.g17125, Scf00088.g7789, Scf00235.g13430, Scf00142.g10351, Scf00026.g3396, Scf00371.g16450, Scf00077.g7153, Scf00024.g3192, Scf00287.g14704, Scf00514.g18888, Scf00191.g12018, Scf00146.g10481, Scf00259.g14009, Scf04416.g26459, Scf00267.g14201, ctg23920.g27534, Scf01194.g24116, Scf00221.g12997, Scf00212.g12721, ctg17032.g27164, Scf00068.g6681, Scf00524.g19009, Scf00009.g1551, Scf00135.g10115, Scf00572.g19617,
Scf00328.g15562, Scf00729.g21214, Scf00077.g7152, Scf01034.g23382, Scf00142.g10330, ctg40519.g28098, Scf00847.g22223, Scf00001.g43, Scf01744.g25299, Scf00303.g15065, Scf00143.g10376, Scf00222.g13046, Scf00331.g15631, Scf00250.g13790, Scf00839.g22143, Scf00689.g20819, Scf02065.g25611, ctg15692.g27086, ctg09968.g26585, Scf00106.g8779, Scf00150.g10648, Scf01324.g24516, Scf00051.g5500, Scf00009.g1550, Scf00212.g12733,
Scf00081.g7400, Scf00334.g15694, Scf00475.g18276, Scf00103.g8640, Scf00220.g12990, Scf00021.g2916, Scf00652.g20482, Scf00351.g16073, Scf00379.g16609, Scf00154.g10798, Scf00035.g4246, Scf01327.g24529, Scf01882.g25448, Scf00172.g11453, Scf00883.g22473, Scf00124.g9649, Scf02838.g26026, Scf00031.g3888, Scf00035.g4233, Scf00144.g10402, Scf00308.g15191, Scf00012.g1882, Scf00010.g1625, Scf00055.g5799, Scf00229.g13226,
Scf00621.g20157, Scf00004.g903, Scf00083.g7564, Scf00116.g9275, Scf00242.g13601, ctg23001.g27499, ctg11983.g26786, Scf00049.g5413, Scf00007.g1283, Scf00015.g2165, Scf00240.g13545, Scf00440.g17720, ctg43169.g28154, Scf00568.g19553, Scf00524.g19010, Scf00024.g3183, ctg12580.g26840, Scf00371.g16449, Scf00432.g17562, Scf00267.g14192, Scf00004.g774, Scf00462.g18089, Scf00021.g2960, Scf00064.g6430, Scf00047.g5225,
Scf00231.g13321, Scf00181.g11718, Scf01546.g25035, Scf00036.g4363, Scf00118.g9344, Scf00001.g396, Scf00030.g3795, Scf03170.g26141, Scf00118.g9365, Scf00755.g21459, Scf00051.g5501, Scf00556.g19411, Scf00243.g13610, Scf00075.g7042, Scf00651.g20475, Scf00125.g9679, Scf00009.g1557, Scf00026.g3424, Scf00022.g3057, Scf01256.g24318, Scf01802.g25362, Scf00022.g3039, Scf00086.g7673, Scf00224.g13093, Scf00239.g13531,
Scf01551.g25042, Scf00267.g14202, Scf00017.g2433, Scf00209.g12622, Scf00285.g14662, Scf00033.g4078, Scf00398.g16968, Scf00020.g2830, Scf00334.g15696, Scf00746.g21377, ctg29536.g27755, Scf00028.g3622, Scf00056.g5906, Scf00017.g2411, Scf00084.g7620, Scf00997.g23177, Scf00050.g5428, Scf00688.g20814, Scf00015.g2164, Scf00957.g22957, Scf00449.g17869, Scf00160.g11027, Scf00068.g6680, Scf00864.g22332, Scf00016.g2327,
Scf01259.g24325, Scf00597.g19902, Scf00009.g1558, Scf00139.g10242, Scf00059.g6071, Scf01247.g24292, Scf00536.g19149, Scf00063.g6363, Scf00308.g15189, Scf00033.g4083, Scf00019.g2655, Scf00253.g13846, Scf00203.g12438, Scf04538.g26491, Scf00937.g22826, Scf01256.g24319, Scf00013.g2046, Scf00027.g3492, Scf00010.g1624, Scf00508.g18788, Scf00654.g20506, Scf00315.g15310, Scf00059.g6074, Scf00224.g13104, Scf00844.g22191,
Scf00005.g976, Scf00007.g1309, Scf00249.g13754, Scf01196.g24125, Scf00031.g3889, Scf00469.g18192, Scf00461.g18075, Scf00110.g8975, Scf01198.g24137, Scf02160.g25691, Scf00146.g10468, Scf00215.g12831, Scf00316.g15326, Scf00325.g15504, Scf00123.g9594, ctg46451.g28215, Scf01825.g25401, Scf00228.g13208, Scf00059.g6072, Scf00008.g1432, Scf00592.g19869, Scf00360.g16257, Scf00127.g9795, Scf00212.g12725, Scf04538.g26490,
ctg18264.g27257, Scf00848.g22230, Scf00177.g11576, Scf01198.g24136

Regulon: Scf00045.g5067 targets
